A KEGG organism pathway
Organism: Deinococcus sp. AJ005 (Prokaryotes > Bacteria > Deinococcota > Deinococcus)
The steps and any description are KEGG's general ones. This genome's genes are matched to them by orthology.

Interactions and regulation (reference wiring, genes placed by orthology)
  Key: -> activation, -| inhibition, => induced expression, =| repressed expression, --- binding, -+- dissociation, ..> indirect effect, -/- lost interaction, ... state change.
  DAAJ005_07375 [iscS] -> DAAJ005_04330 [TST]/DAAJ005_17605 [TST]
  moaD --- DAAJ005_15130 [moeB]
  moaD -> moaD
  DAAJ005_07375 [iscS] -> DAAJ005_15130 [moeB]

Genes
  DAAJ005_07375: cysteine desulfurase [K04487; EC 2.8.1.7]
  DAAJ005_04330: sulfurtransferase [K01011; EC 2.8.1.1, 2.8.1.2]
  DAAJ005_17605: sulfurtransferase [K01011; EC 2.8.1.1, 2.8.1.2]
  mnmA (DAAJ005_17710): tRNA 2-thiouridine(34) synthase MnmA [K00566; EC 2.8.1.13]
  moaA (DAAJ005_02920): GTP 3',8-cyclase MoaA [K03639; EC 4.1.99.22]
  moaD (DAAJ005_02670): molybdopterin converting factor subunit 1 [K21142; EC 2.8.1.12]
  DAAJ005_15130: HesA/MoeB/ThiF family protein [K21029; EC 2.7.7.80]
  moaC (DAAJ005_14990): cyclic pyranopterin monophosphate synthase MoaC [K03637; EC 4.6.1.17]
  DAAJ005_11285: molybdenum cofactor biosynthesis protein MoaB [K03638; EC 2.7.7.75]

The pathway described above: Sulfur relay system - Deinococcus sp. AJ005
KEGG pathway dein04122
Class: Genetic Information Processing > Folding, sorting and degradation

Ubiquitin and ubiquitin-like proteins (Ubls) are signalling messengers that control many cellular functions, such as cell proliferation, apoptosis, and DNA repair. It is suggested that Ub-protein modification evolved from prokaryotic sulfurtransfer systems. Molybdenum cofactor (Moco) and thiamin are sulfur-containing cofactors whose biosynthesis includes a key sulfur transfer step that uses unique sulfur carrier proteins, MoaD and ThiS. Ubiquitin, MoaD, and ThiS are all structurally related proteins whose C-termini are activated through adenylation by homologous E1-like enzymes. s2T biosynthesis may share similar chemistry with Moco and thiamin synthesis. In Saccharomyces cerevisiae, Urm1 and Uba4 function as part of a ubl protein conjugation system, though they have sequence homology to bacterial sulfur-transfer enzymes and the ability to function in sulfur transfer.
